A KEGG organism pathway
Organism: Paracoccus sediminicola (Prokaryotes > Bacteria > Alphaproteobacteria > Paracoccus)
Derived from the reference map by orthology, which does not show that the pathway is active here.
Only part of this genome's gene assignments is listed here.

Reactions:
- Thiamin monophosphate => Thiamine. Thiamin monophosphate + H2O <=> Thiamine + Orthophosphate (R02135, EC 3.1.3.1). Catalysed by alkaline phosphatase: PAF18_01765.
- Thiamine => Thiamin diphosphate. ATP + Thiamine <=> AMP + Thiamin diphosphate (R00619, EC 2.7.6.2). Catalysed by thiamine pyrophosphokinase: PAF18_04250.
- D-Glyceraldehyde 3-phosphate + Pyruvate => 1-Deoxy-D-xylulose 5-phosphate. Pyruvate + D-Glyceraldehyde 3-phosphate <=> 1-Deoxy-D-xylulose 5-phosphate + CO2 (R05636, EC 2.2.1.7). Catalysed by 1-deoxy-D-xylulose-5-phosphate synthase: dxs (PAF18_15545).

Name of this pathway: Thiamine metabolism - Paracoccus sediminicola
KEGG pathway pdim00730
Class: Metabolism > Metabolism of cofactors and vitamins
